# Paracoccus denitrificans PD1222

Carbohydrate-active enzymes of this genome, by CAZy family (locus or protein name [GenBank protein]).
Taxonomy ID: 318586
Lineage: cellular organisms; Bacteria; Pseudomonadati; Pseudomonadota; Alphaproteobacteria; Rhodobacterales; Paracoccaceae; Paracoccus; Paracoccus denitrificans
Glycoside Hydrolases (GH) in 28 proteins; GlycosylTransferases (GT) in 39 proteins; Polysaccharide Lyases (PL) in 1 proteins; Carbohydrate Esterases (CE) in 4 proteins; Carbohydrate-Binding Modules (CBM) in 4 proteins

GH3
  Pden_1096 [ABL69204.1]
  Pden_1868 [ABL69965.1]
GH19
  Pden_3606 [ABL71673.1]
  Pden_3780 [ABL71846.1]
GH23
  Pden_0137 [ABL68254.1]
  Pden_0550 [ABL68662.1]
  Pden_0705 [ABL68817.1]
  Pden_0809 [ABL68921.1]
  Pden_1508 [ABL69608.1]
  Pden_3185 [ABL71266.1]
  Pden_3375 [ABL71448.1]
  Pden_3807 [ABL71873.1]
  Pden_3770 [ABL71836.1]
GH25
  Pden_2185 [ABL70277.1]
GH77
  Pden_4424 [ABL72488.1]
GH103
  Pden_1653 [ABL69750.1]
  Pden_2510 [ABL70597.1]
GH108
  Pden_3975 [ABL72041.1]
  Pden_4087 [ABL72153.1]
GH186
  Pden_1314 [ABL69419.1]
  Pden_1583 [ABL69683.1]
  Pden_4350 [ABL72414.1]
GHnc
  Pden_0593 [ABL68705.1]
  Pden_2668 [ABL70755.1]
GT2
  Pden_0316 [ABL68430.1]
  Pden_0837 [ABL68949.1]
  Pden_0844 [ABL68956.1]
  Pden_1315 [ABL69420.1]
  Pden_1582 [ABL69682.1]
  Pden_2166 [ABL70258.1]
  Pden_2298 [ABL70389.1]
GT4
  Pden_0840 [ABL68952.1]
  Pden_1803 [ABL69900.1]
  Pden_2192 [ABL70284.1]
  Pden_2295 [ABL70386.1]
  Pden_2773 [ABL70857.1]
  Pden_5027 [ABL73087.1]
  Pden_5040 [ABL73100.1]
  Pden_3655 [ABL71722.1]
  Pden_4362 [ABL72426.1]
GT5
  Pden_4426 [ABL72490.1]
GT8
  Pden_2810 [ABL70894.1]
GT14
  Pden_1857 [ABL69954.1]
  Pden_2293 [ABL70384.1]
GT19
  Pden_3909 [ABL71975.1]
GT25
  Pden_2757 [ABL70841.1]
GT26
  Pden_0834 [ABL68946.1]
GT28
  Pden_4495 [ABL72559.1]
GT30
  Pden_2093 [ABL70185.1]
  Pden_2571 [ABL70658.1]
GT35
  Pden_4429 [ABL72493.1]
GT51
  Pden_0637 [ABL68749.1]
  Pden_1816 [ABL69913.1]
  Pden_2033 [ABL70125.1]
  Pden_2288 [ABL70379.1]
GT84+GH189+GH94
  Pden_4755 [ABL72816.1]
GT107+GT107
  Pden_1560 [ABL69660.1]
GT111
  Pden_5041 [ABL73101.1]
GT119
  Pden_4036 [ABL72102.1]
  Pden_4496 [ABL72560.1]
GTnc
  Pden_2294 [ABL70385.1]
  Pden_0088 [ABL68205.1]
  Pden_3551 [ABL71621.1]
PLnc
  Pden_2719 [ABL70803.1]
CE2
  Pden_1295 [ABL69400.1]
CE4
  Pden_3795 [ABL71861.1]
CE9
  Pden_2477 [ABL70564.1]
CE11
  Pden_4486 [ABL72550.1]
CBM48+GH13
  Pden_4425 [ABL72489.1]
  Pden_4428 [ABL72492.1]
CBM50
  Pden_2004 [ABL70096.1]
CBM50+CBM50
  Pden_2729 [ABL70813.1]